# Pyruvate metabolism - Brevibacillus formosus
KEGG pathway bfm00620
Organism: Brevibacillus formosus (Prokaryotes > Bacteria > Bacilli > Brevibacillus)
The steps and any description are KEGG's general ones. This genome's genes are matched to them by orthology.
Class: Metabolism > Carbohydrate metabolism

Pyruvate oxidation, pyruvate => acetyl-CoA (module M00307, complete in this genome):
Step 1: Pyruvate + Thiamin diphosphate => 2-(alpha-Hydroxyethyl)thiamine diphosphate. Pyruvate + Thiamin diphosphate <=> 2-(alpha-Hydroxyethyl)thiamine diphosphate + CO2 (R00014, EC 1.2.4.1). Catalysed by pyruvate dehydrogenase E1 component subunit alpha: BP422_11610; pyruvate dehydrogenase E1 component subunit beta: BP422_11605.
Step 2: 2-(alpha-Hydroxyethyl)thiamine diphosphate + Enzyme N6-(lipoyl)lysine <=> [Dihydrolipoyllysine-residue acetyltransferase] S-acetyldihydrolipoyllysine + Thiamin diphosphate (R03270, EC 1.2.4.1). Catalysed by pyruvate dehydrogenase E1 component subunit alpha: BP422_11610; pyruvate dehydrogenase E1 component subunit beta: BP422_11605.
Step 3: [Dihydrolipoyllysine-residue acetyltransferase] S-acetyldihydrolipoyllysine <=> Acetyl-CoA + Enzyme N6-(dihydrolipoyl)lysine. Acetyl-CoA + Enzyme N6-(dihydrolipoyl)lysine <=> CoA + [Dihydrolipoyllysine-residue acetyltransferase] S-acetyldihydrolipoyllysine (R02569, EC 2.3.1.12). Catalysed by pyruvate dehydrogenase E2 component (dihydrolipoyllysine-residue acetyltransferase): BP422_11600, BP422_21715.
* Alternative to steps 1-3: Pyruvate => Acetyl-CoA. Pyruvate + CoA + NAD+ <=> Acetyl-CoA + CO2 + NADH + H+ (R00209, EC 1.2.1.104). Catalysed by pyruvate dehydrogenase E1 component subunit alpha: BP422_11610; pyruvate dehydrogenase E1 component subunit beta: BP422_11605; dihydrolipoyl dehydrogenase: BP422_07045, BP422_09040, BP422_11595, BP422_21710; pyruvate dehydrogenase E2 component (dihydrolipoyllysine-residue acetyltransferase): BP422_11600, BP422_21715. Alternatively: 2 Reduced ferredoxin + Acetyl-CoA + CO2 + 2 H+ <=> 2 Oxidized ferredoxin + Pyruvate + CoA (R01196, EC 1.2.7.11). Catalysed by 2-oxoglutarate/2-oxoacid ferredoxin oxidoreductase subunit alpha: BP422_12350; 2-oxoglutarate/2-oxoacid ferredoxin oxidoreductase subunit beta: BP422_12345.
Step 4: Enzyme N6-(dihydrolipoyl)lysine <=> Enzyme N6-(lipoyl)lysine. Enzyme N6-(dihydrolipoyl)lysine + NAD+ <=> Enzyme N6-(lipoyl)lysine + NADH + H+ (R07618, EC 1.8.1.4). Catalysed by dihydrolipoyl dehydrogenase: BP422_07045, BP422_09040, BP422_11595, BP422_21710.

Phosphate acetyltransferase-acetate kinase pathway, acetyl-CoA => acetate (module M00579, complete in this genome):
Step 1: Acetyl-CoA <=> Acetyl phosphate. Acetyl-CoA + Orthophosphate <=> CoA + Acetyl phosphate (R00230, EC 2.3.1.8). Catalysed by putative phosphotransacetylase: BP422_23720.
Step 2: Acetyl phosphate <=> Acetate. ATP + Acetate <=> ADP + Acetyl phosphate (R00315, EC 2.7.2.1). Catalysed by acetate kinase: BP422_20525.

Further reactions:
* Oxaloacetate <=> (S)-Malate. (S)-Malate + NAD+ <=> Oxaloacetate + NADH + H+ (R00342, EC 1.1.1.37). Catalysed by malate dehydrogenase: BP422_02090, BP422_23670.
* Phosphoenolpyruvate => Pyruvate. ATP + Pyruvate <=> ADP + Phosphoenolpyruvate (R00200, EC 2.7.1.40). Catalysed by pyruvate kinase: BP422_02055.
* Pyruvate => Acetyl phosphate. Pyruvate + Orthophosphate + Oxygen <=> Acetyl phosphate + Hydrogen peroxide + CO2 (R00207, EC 1.2.3.3). Catalysed by pyruvate oxidase: BP422_06500.
* Acetate <=> Acetyl adenylate. ATP + Acetate <=> Diphosphate + Acetyl adenylate (R00316, EC 6.2.1.1). Catalysed by acetyl-CoA synthetase: BP422_05745, BP422_08170.
* Acetyl adenylate <=> Acetyl-CoA. Acetyl adenylate + CoA <=> AMP + Acetyl-CoA (R00236, EC 6.2.1.1). Catalysed by acetyl-CoA synthetase: BP422_05745, BP422_08170.
* Acetyl-CoA => Acetoacetyl-CoA. 2 Acetyl-CoA <=> CoA + Acetoacetyl-CoA (R00238, EC 2.3.1.9). Catalysed by acetyl-CoA C-acetyltransferase: BP422_03495, BP422_06220, BP422_20755, BP422_22960, BP422_23170.
* Acetyl-CoA => (S)-Malate. (S)-Malate + CoA <=> Acetyl-CoA + H2O + Glyoxylate (R00472, EC 2.3.3.9). Catalysed by malate synthase: BP422_25390.
* (S)-Malate <=> Pyruvate. (S)-Malate + NAD+ <=> Pyruvate + CO2 + NADH + H+ (R00214, EC 1.1.1.38). Catalysed by malate dehydrogenase (oxaloacetate-decarboxylating): BP422_02025.
* Pyruvate => Oxaloacetate. ATP + Pyruvate + HCO3- <=> ADP + Orthophosphate + Oxaloacetate (R00344, EC 6.4.1.1). Catalysed by pyruvate carboxylase: BP422_16190.
* Acetate <=> Acetyl-CoA. Succinyl-CoA + Acetate <=> Acetyl-CoA + Succinate (R10343, EC 2.8.3.18). Catalysed by succinyl-CoA:acetate CoA-transferase: BP422_27375.
* Acetyl-CoA => Malonyl-CoA. ATP + Acetyl-CoA + HCO3- <=> ADP + Orthophosphate + Malonyl-CoA (R00742, EC 6.4.1.2). Catalysed by acetyl-CoA carboxylase, biotin carboxylase subunit: BP422_06855, BP422_08610, BP422_14605; acetyl-CoA carboxylase carboxyl transferase subunit alpha: BP422_02045; acetyl-CoA carboxylase carboxyl transferase subunit beta: BP422_02040; acetyl-CoA carboxylase biotin carboxyl carrier protein: BP422_06850, BP422_08580, BP422_08605, BP422_14600.
* Acetyl-CoA => alpha-Isopropylmalate. alpha-Isopropylmalate + CoA <=> Acetyl-CoA + 3-Methyl-2-oxobutanoic acid + H2O (R01213, EC 2.3.3.13). Catalysed by 2-isopropylmalate synthase: BP422_00205, BP422_03290, BP422_17545.
* (R)-Lactate => Pyruvate. (R)-Lactate + 2 Ferricytochrome c <=> Pyruvate + 2 Ferrocytochrome c + 2 H+ (R00197, EC 1.1.2.4). Catalysed by D-lactate dehydrogenase (cytochrome): BP422_23790.
* Oxaloacetate <=> Phosphoenolpyruvate. ATP + Oxaloacetate <=> ADP + Phosphoenolpyruvate + CO2 (R00341, EC 4.1.1.49). Catalysed by phosphoenolpyruvate carboxykinase (ATP): BP422_20125.
* Phosphoenolpyruvate => Pyruvate. Nucleoside triphosphate + Pyruvate <=> NDP + Phosphoenolpyruvate (R02320, EC 2.7.1.40). Catalysed by pyruvate kinase: BP422_02055.
* (S)-Malate <=> Fumarate. (S)-Malate <=> Fumarate + H2O (R01082, EC 4.2.1.2). Catalysed by fumarate hydratase, class I: BP422_05990; fumarate hydratase, class II: BP422_23960.
* (S)-Malate <=> Oxaloacetate. (S)-Malate + FAD <=> Oxaloacetate + FADH2 (R01257, EC 1.1.5.4). Catalysed by malate dehydrogenase (quinone): BP422_24765.
* (S)-Lactate => Acetate. (S)-Lactate + Oxygen <=> Acetate + CO2 + H2O (R00319, EC 1.13.12.4). Catalysed by lactate 2-monooxygenase: BP422_00845.
* Acetaldehyde <=> Acetyl-CoA. Acetaldehyde + CoA + NAD+ <=> Acetyl-CoA + NADH + H+ (R00228, EC 1.2.1.10). Catalysed by acetaldehyde dehydrogenase (acetylating): BP422_23730; acetaldehyde dehydrogenase: BP422_09715.
* Acetaldehyde <=> Acetate. Acetaldehyde + NADP+ + H2O <=> Acetate + NADPH + H+ (R00711, EC 1.2.1.-). Catalysed by aldehyde dehydrogenase: BP422_23830.
* Ethanol <=> Acetaldehyde. Ethanol + NAD+ <=> Acetaldehyde + NADH + H+ (R00754, EC 1.1.1.1). Catalysed by S-(hydroxymethyl)glutathione dehydrogenase / alcohol dehydrogenase: BP422_29345; alcohol dehydrogenase, propanol-preferring: BP422_18955.
* (R)-S-Lactoylglutathione => (R)-Lactate. (R)-S-Lactoylglutathione + H2O <=> Glutathione + (R)-Lactate (R01736, EC 3.1.2.6). Catalysed by hydroxyacylglutathione hydrolase: BP422_14655.
* Methylglyoxal <=> (S)-Lactaldehyde. (S)-Lactaldehyde + NADP+ <=> Methylglyoxal + NADPH + H+ (R02260, EC 1.1.1.283). Catalysed by methylglyoxal/glyoxal reductase: BP422_16830, BP422_18575.
* (R)-S-Lactoylglutathione <=> Methylglyoxal. (R)-S-Lactoylglutathione <=> Glutathione + Methylglyoxal (R02530, EC 4.4.1.5). Catalysed by lactoylglutathione lyase: BP422_02690, BP422_09045, BP422_20595.

Compounds on the reference map, across all species:
Pyruvate; Acetyl-CoA; Acetate; Oxaloacetate; Succinate; Formate; Thiamin diphosphate; Phosphoenolpyruvate; Malonyl-CoA; Acetaldehyde; Fumarate; (S)-Malate; (S)-Lactate; Acetyl phosphate; (R)-Lactate; Acetoacetyl-CoA; (S)-Lactaldehyde; Ethanol; Methylglyoxal; (R)-Lactaldehyde; (R)-2-Hydroxybutane-1,2,4-tricarboxylate; (R)-2-Ethylmalate; alpha-Isopropylmalate; Acetylenedicarboxylate; (R)-S-Lactoylglutathione; 2-Hydroxyethylenedicarboxylate; 2-(alpha-Hydroxyethyl)thiamine diphosphate; Acetyl adenylate; 2-Propylmalate; Enzyme N6-(lipoyl)lysine; Enzyme N6-(dihydrolipoyl)lysine; [Dihydrolipoyllysine-residue acetyltransferase] S-acetyldihydrolipoyllysine

Modules complete in this genome:
* Phosphate acetyltransferase-acetate kinase pathway, acetyl-CoA => acetate (M00579)
* Pyruvate oxidation, pyruvate => acetyl-CoA (M00307)

Related pathways:
* Glycolysis / Gluconeogenesis; Citrate cycle (TCA cycle); Fatty acid biosynthesis; Alanine, aspartate and glutamate metabolism; Glycine, serine and threonine metabolism; Valine, leucine and isoleucine biosynthesis; Lysine biosynthesis; Glyoxylate and dicarboxylate metabolism; Propanoate metabolism; Butanoate metabolism; Nicotinate and nicotinamide metabolism
